Organism: Cryptococcus neoformans H99. Proteins placed by automatic annotation (unreviewed entries).

Other members. Genes: CNAG_03660 (J9VN85)

Pathway: protein lipoylation via exogenous pathway (protein modification) in Cryptococcus neoformans H99.
